Nucleotide Salvage Pathway in Urmitella timonensis Marseille P2918
Subsystem of EMBL GEMs Urmitella timonensis Marseille P2918, a genome-scale metabolic model of Urmitella timonensis Marseille P2918. It holds 51 reactions and 29 genes.
The model file names no subsystems; reactions are grouped by the subsystem or pathway that their identifiers have in BiGG, VMH, KEGG or MetaCyc, so a group may be only a fragment of its pathway.

- AMP + ATP <-> 2 ADP in the cytosol. Adenylate kinase (EC 2.7.4.3), encoded by WP_072510296.1.
- AMP + GTP <-> ADP + GDP in the cytosol. Adentylate kinase (GTP) (EC 2.7.4.4), encoded by WP_072510296.1.
- Adenosine + ATP -> ADP + AMP + H+ in the cytosol. Adenosine kinase (EC 2.7.1.74), encoded by WP_072510296.1.
- Adenine + 5-Phospho-alpha-D-ribose 1-diphosphate -> AMP + Diphosphate in the cytosol. Adenine phosphoribosyltransferase (EC 2.4.2.8), encoded by WP_072509700.1.
- 2 ATP + H+ -> P1,P4-Bis(5'-adenosyl) tetraphosphate + Diphosphate in the cytosol. Ap4A synthetase (EC 2.7.7), encoded by WP_072509977.1.
- P1,P4-Bis(5'-adenosyl) tetraphosphate + H2O -> 2 ADP + 2 H+ in the cytosol. Ap4A hydrolase (EC 3.6.1.41), encoded by WP_072509261.1.
- ATP + H+ + H2O -> ITP + Ammonium in the cytosol. ATP amine hydrolysis (spontaneous) (EC 3.5.4.18), spontaneous (no gene).
- AMP + ITP <-> ADP + IDP in the cytosol. Adentylate kinase (ITP), encoded by WP_072510296.1.
- H2O + ITP -> H+ + IDP + Phosphate in the cytosol. Nucleoside-triphosphatase (ITP) (EC 3.6.1.5), encoded by WP_072509588.1.
- H2O + ITP -> H+ + IMP + Diphosphate in the cytosol. Nucleoside triphosphate pyrophosphorylase (itp) (EC 3.6.1.8), encoded by WP_072509537.1.
- Cytosine + H+ + H2O -> Ammonium + Uracil in the cytosol. Cytosine deaminase (EC 3.5.4.1), encoded by WP_079985981.1.
- 5-Phospho-alpha-D-ribose 1-diphosphate + Uracil -> Diphosphate + UMP in the cytosol. Uracil phosphoribosyltransferase (EC 2.4.2.9), encoded by WP_072510213.1.
- ATP + UMP <-> ADP + UDP in the cytosol. UMP kinase (EC 2.7.4.4), encoded by WP_072509720.1 or WP_072509790.1.
- ATP + CMP <-> ADP + CDP in the cytosol. Cytidylate kinase (CMP) (EC 2.7.4.25), encoded by WP_072509720.1.
- ATP + CDP <-> ADP + CTP in the cytosol. Nucleoside-diphosphate kinase (ATP:CDP) (EC 2.7.4.6), encoded by WP_072509327.1.
- CTP + H2O -> CDP + H+ + Phosphate in the cytosol. Nucleoside-triphosphatase (CTP) (EC 3.6.1.5), encoded by WP_072509588.1.
- CDP + Reduced thioredoxin -> DCDP + H2O + Oxidized thioredoxin in the cytosol. Ribonucleoside-diphosphate reductase (CDP) (EC 1.17.4.1), encoded by WP_072510715.1 and WP_072510835.1.
- ATP + DCMP <-> ADP + DCDP in the cytosol. Cytidylate kinase (dCMP) (EC 2.7.4.25), encoded by WP_072509720.1.
- ATP + DCDP <-> ADP + DCTP in the cytosol. Nucleoside-diphosphate kinase (ATP:dCDP) (EC 2.7.4.6), encoded by WP_072509327.1.
- DCTP + H+ + H2O -> DUTP + Ammonium in the cytosol. DCTP deaminase (EC 3.5.4.13), encoded by WP_072510101.1.
- ATP + DUDP <-> ADP + DUTP in the cytosol. Nucleoside-diphosphate kinase (ATP:dUDP) (EC 2.7.4.6), encoded by WP_072509327.1.
- DCTP + H2O -> DCMP + H+ + Diphosphate in the cytosol. Nucleoside triphosphate pyrophosphorylase (dctp) (EC 3.6.1.65), encoded by WP_072510403.1.
- CTP + H2O -> CMP + H+ + Diphosphate in the cytosol. Nucleoside triphosphate pyrophosphorylase (ctp) (EC 3.6.1.8), encoded by WP_072510403.1.
- CTP + Reduced thioredoxin -> DCTP + H2O + Oxidized thioredoxin in the cytosol. Ribonucleoside triphosphate reductase  CTP (EC 1.17.4.2), encoded by WP_072510438.1.
- ATP + DAMP <-> ADP + DADP in the cytosol. Deoxyadenylate kinase (EC 2.7.4.3), encoded by WP_072510296.1 or WP_079985992.1.
- ATP + DADP <-> ADP + DATP in the cytosol. Nucleoside-diphosphate kinase (ATP:dADP) (EC 2.7.4.6), encoded by WP_072509327.1.
- ATP + DGMP <-> ADP + DGDP in the cytosol. Deoxyguanylate kinase (dGMP:ATP) (EC 2.7.4.8), encoded by WP_072509226.1 or WP_072509649.1.
- ATP + DGDP <-> ADP + DGTP in the cytosol. Nucleoside-diphosphate kinase (ATP:dGDP) (EC 2.7.4.6), encoded by WP_072509327.1.
- DGTP + H2O -> Deoxyguanosine + Inorganic triphosphate in the cytosol. Nucleoside triphosphate tripolyhydrolase (EC 3.1.5.1), encoded by WP_072510045.1.
- 2 GTP -> 2 Diphosphate + Cyclic diguanosine monophosphate in the cytosol. Diguanylate cyclase, encoded by WP_072509275.1 or WP_072510379.1 or WP_072510456.1.
- GTP + 2 H2O -> GMP + 2 H+ + 2 Phosphate in the cytosol. GTP diphosphohydrolase (EC 3.6.1.5), encoded by WP_072509699.1.
- ATP + GMP <-> ADP + GDP in the cytosol. Guanylate kinase (GMP:ATP) (EC 2.7.4.8), encoded by WP_072509226.1 or WP_072509649.1.
- GTP + H+ + H2O -> Ammonium + XTP in the cytosol. GTP amine hydrolysis (spontaneous), spontaneous (no gene).
- H2O + XTP -> H+ + Diphosphate + Xanthosine 5'-phosphate in the cytosol. Nucleoside triphosphate pyrophosphorylase (xtp) (EC 3.6.1.66), encoded by WP_072509537.1.
- Guanine + 5-Phospho-alpha-D-ribose 1-diphosphate -> GMP + Diphosphate in the cytosol. Guanine phosphoribosyltransferase (EC 2.4.2.8), encoded by WP_072509700.1 or WP_072510359.1 or WP_072510721.1.
- Hypoxanthine + 5-Phospho-alpha-D-ribose 1-diphosphate -> IMP + Diphosphate in the cytosol. Hypoxanthine phosphoribosyltransferase (Hypoxanthine) (EC 2.4.2.8), encoded by WP_072510359.1 or WP_072510721.1.
- H2O + 5-Phosphoguanylyl(3->5)guanosine -> 2 GMP + H+ in the cytosol. Linear diguanylate phosphodiesterase, no gene assigned.
- ATP + GDP <-> ADP + GTP in the cytosol. Nucleoside-diphosphate kinase (ATP:GDP) (EC 2.7.4.6), encoded by WP_072509327.1.
- ATP + UDP <-> ADP + UTP in the cytosol. Nucleoside-diphosphate kinase (ATP:UDP) (EC 2.7.4.6), encoded by WP_072509327.1.
- Reduced thioredoxin + UTP -> DUTP + H2O + Oxidized thioredoxin in the cytosol. Ribonucleoside triphosphate reductase  UTP (EC 1.17.4.2), encoded by WP_072510438.1.
- ATP + H+ + Nicotinate D-ribonucleotide <-> Deamino-NAD+ + Diphosphate in the cytosol. Nicotinate-nucleotide adenylyltransferase (EC 2.7.7.18), encoded by WP_072509163.1.
- GTP + H2O -> GDP + H+ + Phosphate in the cytosol. Nucleoside-triphosphatase (GTP) (EC 3.6.5.6), encoded by WP_072509588.1.
- GTP + H2O -> Guanosine + Inorganic triphosphate in the cytosol. Nucleoside triphosphate tripolyhydrolase, encoded by WP_072510045.1.
- GDP + Reduced thioredoxin -> DGDP + H2O + Oxidized thioredoxin in the cytosol. Ribonucleoside-diphosphate reductase (GDP) (EC 1.17.4.1), encoded by WP_072510715.1 and WP_072510835.1.
- ATP + Reduced thioredoxin -> DATP + H2O + Oxidized thioredoxin in the cytosol. Ribonucleoside triphosphate reductase  ATP (EC 1.17.4.2), encoded by WP_072510438.1.
- GTP + Reduced thioredoxin -> DGTP + H2O + Oxidized thioredoxin in the cytosol. Ribonucleoside triphosphate reductase  GTP (EC 1.17.4.2), encoded by WP_072510438.1.
- DUMP + 5,10-Methylenetetrahydrofolate -> 7,8-Dihydrofolate + DTMP in the cytosol. Thymidylate synthase (EC 2.1.1.45), encoded by WP_072510017.1.
- ATP + DTMP <-> ADP + DTDP in the cytosol. DTMP kinase (EC 2.7.4.9), encoded by WP_072510427.1.
- ATP + DTDP <-> ADP + DTTP in the cytosol. Nucleoside-diphosphate kinase (ATP:dTDP) (EC 2.7.4.6), encoded by WP_072509327.1.
- ATP + DUMP <-> ADP + DUDP in the cytosol. Uridylate kinase (dUMP) (EC 2.7.4.9), encoded by WP_072510427.1.
- 5-Phospho-alpha-D-ribose 1-diphosphate + Xanthine -> Diphosphate + Xanthosine 5'-phosphate in the cytosol. Xanthine phosphoribosyltransferase (EC 2.4.2.8), encoded by WP_072510721.1.